Protein lipoylation via exogenous pathway in Halothermothrix orenii H 168

Class: Protein modification. Proteins placed by automatic annotation (unreviewed entries).

Sub-pathway: protein N(6)-(lipoyl)lysine from lipoate
Step 1 of 2: lipoate--protein ligase (EC 6.3.1.20). Genes: Hore_05080 (B8D239)
  L-lysyl-[lipoyl-carrier protein] + (R)-lipoate + ATP = N(6)-[(R)-lipoyl]-L-lysyl-[lipoyl-carrier protein] + AMP + diphosphate + H(+) [RHEA:49288]
